Alanine, aspartate and glutamate metabolism - Micromonospora endophytica
KEGG pathway meno00250
Organism: Micromonospora endophytica (Prokaryotes > Bacteria > Actinomycetota > Micromonospora)
Derived from the reference map by orthology, which does not show that the pathway is active here.
Only part of this genome's gene assignments is listed here.
Class: Metabolism > Amino acid metabolism

GABA (gamma-Aminobutyrate) shunt (module M00027, partly present)
1) L-Glutamate => 4-Aminobutanoate. Reaction R00261.
2) 4-Aminobutanoate <=> Succinate semialdehyde. 4-Aminobutanoate + 2-Oxoglutarate <=> Succinate semialdehyde + L-Glutamate (R01648, EC 2.6.1.19). Catalysed by 4-aminobutyrate aminotransferase: Jiend_48670; 4-aminobutyrate aminotransferase / (S)-3-amino-2-methylpropionate transaminase / 5-aminovalerate transaminase: gabT (Jiend_18770).
3) Succinate semialdehyde => Succinate. Succinate semialdehyde + NAD+ + H2O <=> Succinate + NADH + H+ (R00713, EC 1.2.1.16). Catalysed by succinate-semialdehyde dehydrogenase / glutarate-semialdehyde dehydrogenase: Jiend_08210, gabD_2 (Jiend_52490). Alternatively: Succinate semialdehyde + NADP+ + H2O <=> Succinate + NADPH + H+ (R00714, EC 1.2.1.16, 1.2.1.79). Catalysed by succinate-semialdehyde dehydrogenase / glutarate-semialdehyde dehydrogenase: Jiend_08210, gabD_2.

Further reactions
* L-Glutamate <=> Ammonia + 2-Oxoglutarate. L-Glutamate + NAD+ + H2O <=> 2-Oxoglutarate + Ammonia + NADH + H+ (R00243, EC 1.4.1.2). Catalysed by glutamate dehydrogenase: Jiend_39980.
* L-Glutamate <=> Ammonia + 2-Oxoglutarate. L-Glutamate + NADP+ + H2O <=> 2-Oxoglutarate + Ammonia + NADPH + H+ (R00248, EC 1.4.1.13, 1.4.1.4). Catalysed by glutamate dehydrogenase (NADP+): Jiend_00810; glutamate synthase (NADPH) large chain: Jiend_46390; glutamate synthase (NADPH) small chain: Jiend_46400.
* L-Glutamine + 2-Oxoglutarate => L-Glutamate. 2 L-Glutamate + NADP+ <=> L-Glutamine + 2-Oxoglutarate + NADPH + H+ (R00114, EC 1.4.1.13). Catalysed by glutamate synthase (NADPH) large chain: Jiend_46390; glutamate synthase (NADPH) small chain: Jiend_46400.
* L-Glutamate => L-Glutamine. ATP + L-Glutamate + Ammonia <=> ADP + Orthophosphate + L-Glutamine (R00253, EC 6.3.1.2). Catalysed by glutamine synthetase: Jiend_13050, Jiend_44390, glnA (Jiend_44540).
* L-Glutamine => Ammonia + L-Glutamate. L-Glutamine + H2O <=> L-Glutamate + Ammonia (R00256, EC 3.5.1.2, 6.3.5.5). Catalysed by carbamoyl-phosphate synthase large subunit: carB (Jiend_06130); carbamoyl-phosphate synthase small subunit: carA (Jiend_06140); phosphoribosylformylglycinamidine synthase subunit PurQ / glutaminase: purL_2 (Jiend_26610).
* L-Glutamine => Carbamoyl phosphate. 2 ATP + L-Glutamine + HCO3- + H2O <=> 2 ADP + Orthophosphate + L-Glutamate + Carbamoyl phosphate (R00575, EC 6.3.5.5). Catalysed by carbamoyl-phosphate synthase large subunit: carB; carbamoyl-phosphate synthase small subunit: carA.
* L-Glutamine => D-Glucosamine 6-phosphate. L-Glutamine + D-Fructose 6-phosphate <=> L-Glutamate + D-Glucosamine 6-phosphate (R00768, EC 2.6.1.16). Catalysed by glutamine---fructose-6-phosphate transaminase (isomerizing): glmS (Jiend_36520), Jiend_38610.
* L-Glutamine => 5-Phosphoribosylamine. 5-Phosphoribosylamine + Diphosphate + L-Glutamate <=> L-Glutamine + 5-Phospho-alpha-D-ribose 1-diphosphate + H2O (R01072, EC 2.4.2.14). Catalysed by amidophosphoribosyltransferase: purF (Jiend_26560).
* (S)-1-Pyrroline-5-carboxylate <=> L-Glutamate. (S)-1-Pyrroline-5-carboxylate + NAD+ + 2 H2O <=> L-Glutamate + NADH + H+ (R00707, EC 1.2.1.88). Catalysed by 1-pyrroline-5-carboxylate dehydrogenase: putA_1 (Jiend_18470).
* (S)-1-Pyrroline-5-carboxylate <=> L-Glutamate. (S)-1-Pyrroline-5-carboxylate + NADP+ + 2 H2O <=> L-Glutamate + NADPH + H+ (R00708, EC 1.2.1.88). Catalysed by 1-pyrroline-5-carboxylate dehydrogenase: putA_1.
* Pyruvate => L-Alanine. L-Alanine + NAD+ + H2O <=> Pyruvate + Ammonia + NADH + H+ (R00396, EC 1.4.1.1). Catalysed by alanine dehydrogenase: Jiend_04850.
* L-Aspartate => Oxaloacetate. L-Aspartate + H2O + Oxygen <=> Oxaloacetate + Ammonia + Hydrogen peroxide (R00357, EC 1.4.3.16). Catalysed by L-aspartate oxidase: nadB (Jiend_32800).
* L-Aspartate <=> L-Asparagine. ATP + L-Aspartate + L-Glutamine + H2O <=> AMP + Diphosphate + L-Asparagine + L-Glutamate (R00578, EC 6.3.5.4). Catalysed by asparagine synthase (glutamine-hydrolysing): Jiend_01060, asnB_1 (Jiend_19350), asnB_2 (Jiend_30780), Jiend_48090, Jiend_50750.
* L-Aspartate => N6-(1,2-Dicarboxyethyl)-AMP. GTP + IMP + L-Aspartate <=> GDP + Orthophosphate + N6-(1,2-Dicarboxyethyl)-AMP (R01135, EC 6.3.4.4). Catalysed by adenylosuccinate synthase: purA_1 (Jiend_26730), purA_2 (Jiend_26920).
* N6-(1,2-Dicarboxyethyl)-AMP => Fumarate. N6-(1,2-Dicarboxyethyl)-AMP <=> Fumarate + AMP (R01083, EC 4.3.2.2). Catalysed by adenylosuccinate lyase: purB (Jiend_26640).
* L-Aspartate => N-Carbamoyl-L-aspartate. Carbamoyl phosphate + L-Aspartate <=> Orthophosphate + N-Carbamoyl-L-aspartate (R01397, EC 2.1.3.2). Catalysed by aspartate carbamoyltransferase catalytic subunit: pyrB (Jiend_06160).
* L-Aspartate => N-(L-Arginino)succinate. ATP + L-Citrulline + L-Aspartate <=> AMP + Diphosphate + N-(L-Arginino)succinate (R01954, EC 6.3.4.5). Catalysed by argininosuccinate synthase: argG_1 (Jiend_00080), argG_2 (Jiend_48430).
* N-(L-Arginino)succinate => Fumarate. N-(L-Arginino)succinate <=> Fumarate + L-Arginine (R01086, EC 4.3.2.1). Catalysed by argininosuccinate lyase: argH_1 (Jiend_05430).
